Enzyme classification > EC_3 hydrolases
Prasinoderma coloniale, MapMan bin assignment (PLAZA 5.0)

Identifier: 50.3
Parent bin: Enzyme classification
Child terms with annotated genes: Enzyme classification > EC_3 hydrolases > EC_3.1 hydrolase acting on ester bond (9); Enzyme classification > EC_3 hydrolases > EC_3.2 glycosylase (12); Enzyme classification > EC_3 hydrolases > EC_3.4 hydrolase acting on peptide bond (peptidase) (11); Enzyme classification > EC_3 hydrolases > EC_3.5 hydrolase acting on carbon-nitrogen bond, other than peptide bond (1); Enzyme classification > EC_3 hydrolases > EC_3.6 hydrolase acting on acid anhydride (7)

Enzyme classification > EC_3 hydrolases > EC_3.1 hydrolase acting on ester bond (9):
- PRCOL_00006591
- PRCOL_00001051
- PRCOL_00005424
- PRCOL_00002091
- PRCOL_00001454
- PRCOL_00004345
- PRCOL_00005479
- PRCOL_00001683
- PRCOL_00001052

Enzyme classification > EC_3 hydrolases > EC_3.2 glycosylase (12):
PRCOL_00002635, PRCOL_00006244, PRCOL_00006014, PRCOL_00000439, PRCOL_00000096, PRCOL_00005571, PRCOL_00001876, PRCOL_00001404, PRCOL_00005207, PRCOL_00006090, PRCOL_00000732, PRCOL_00002105

Enzyme classification > EC_3 hydrolases > EC_3.4 hydrolase acting on peptide bond (peptidase) (11):
PRCOL_00006329, PRCOL_00002923, PRCOL_00007022, PRCOL_00003375, PRCOL_00000656, PRCOL_00005468, PRCOL_00000617, PRCOL_00003344, PRCOL_00005464, PRCOL_00003048, PRCOL_00000057

Enzyme classification > EC_3 hydrolases > EC_3.5 hydrolase acting on carbon-nitrogen bond, other than peptide bond (1):
- PRCOL_00000914

Enzyme classification > EC_3 hydrolases > EC_3.6 hydrolase acting on acid anhydride (7):
- PRCOL_00006994
- PRCOL_00007074
- PRCOL_00004568
- PRCOL_00000589
- PRCOL_00006603
- PRCOL_00003341
- PRCOL_00002918
